A KEGG organism pathway
Organism: Shewanella halotolerans (Prokaryotes > Bacteria > other Gammaproteobacteria > Shewanella)
Genes are placed on KEGG's reference pathway by orthology. The organism may not use every step.
Only part of this genome's gene assignments is listed here.

Reaction sequence 1
1. UDP-glucose => UDP-glucuronate. UDP-glucose + H2O + 2 NAD+ <=> UDP-glucuronate + 2 NADH + 2 H+ (R00286, EC 1.1.1.22). Catalysed by UDPglucose 6-dehydrogenase: K0H81_12970.
2. UDP-glucuronate <=> UDP-D-galacturonate (R01385, EC 5.1.3.6). Catalysed by UDP-glucuronate 4-epimerase: K0H81_12965.

Further reactions
  2,5-Dioxopentanoate <=> 2-Oxoglutarate. 2,5-Dioxopentanoate + NADP+ + H2O <=> 2-Oxoglutarate + NADPH + H+ (R00264, EC 1.2.1.26). Catalysed by 2,5-dioxopentanoate dehydrogenase: K0H81_07830.

Name of this pathway: Ascorbate and aldarate metabolism - Shewanella halotolerans
KEGG pathway shao00053
Class: Metabolism > Carbohydrate metabolism

Modules complete in this genome
  UDP-GlcA/GalA biosynthesis, UDP-Glc => UDP-GlcA => UDP-GalA (M00999)
